Organism: Paenibacillus xylanivorans. Proteins placed by automatic annotation (unreviewed entries).

Sub-pathway: D-alanine from L-alanine
Step 1 of 1: alanine racemase (EC 5.1.1.1). Genes: AMS66_18750 (A0A0M9BLU4), AMS66_15495 (A0A0M9BPG8)
  L-alanine = D-alanine [RHEA:20249]

Pathway: D-alanine biosynthesis (amino-acid biosynthesis) in Paenibacillus xylanivorans.
